Organism: Parapontixanthobacter aurantiacus. Proteins placed by automatic annotation (unreviewed entries).

Sub-pathway: (S)-tetrahydrodipicolinate from L-aspartate
Step 1 of 4: aspartate kinase (EC 2.7.2.4). Genes: GRI38_09540 (A0A844ZCI7)
  L-aspartate + ATP = 4-phospho-L-aspartate + ADP [RHEA:23776]
Step 2 of 4: aspartate-semialdehyde dehydrogenase (EC 1.2.1.11). Genes: asd (GRI38_05560, A0A844ZE15)
  L-aspartate 4-semialdehyde + phosphate + NADP(+) = 4-phospho-L-aspartate + NADPH + H(+) [RHEA:24284]
Step 3 of 4: 4-hydroxy-tetrahydrodipicolinate synthase (EC 4.3.3.7). Genes: dapA (GRI38_05835, A0A844ZEG6)
  L-aspartate 4-semialdehyde + pyruvate = (2S,4S)-4-hydroxy-2,3,4,5-tetrahydrodipicolinate + H2O + H(+) [RHEA:34171]
Step 4 of 4: 4-hydroxy-tetrahydrodipicolinate reductase (EC 1.17.1.8). Genes: dapB (GRI38_10210, A0A844ZHH1)
  (S)-2,3,4,5-tetrahydrodipicolinate + NADP(+) + H2O = (2S,4S)-4-hydroxy-2,3,4,5-tetrahydrodipicolinate + NADPH + H(+) [RHEA:35331]
  (S)-2,3,4,5-tetrahydrodipicolinate + NAD(+) + H2O = (2S,4S)-4-hydroxy-2,3,4,5-tetrahydrodipicolinate + NADH + H(+) [RHEA:35323]

Sub-pathway: LL-2,6-diaminopimelate from (S)-tetrahydrodipicolinate (succinylase route)
Step 1 of 3: 2,3,4,5-tetrahydropyridine-2,6-dicarboxylate N-succinyltransferase (EC 2.3.1.117). Genes: dapD (GRI38_07855, A0A844ZFM0)
  (S)-2,3,4,5-tetrahydrodipicolinate + succinyl-CoA + H2O = (S)-2-succinylamino-6-oxoheptanedioate + CoA [RHEA:17325]
Step 3 of 3: succinyl-diaminopimelate desuccinylase (EC 3.5.1.18). Genes: dapE (GRI38_10190, A0A844ZGA0)
  N-succinyl-(2S,6S)-2,6-diaminopimelate + H2O = (2S,6S)-2,6-diaminopimelate + succinate [RHEA:22608]

Sub-pathway: DL-2,6-diaminopimelate from LL-2,6-diaminopimelate
Step 1 of 1: diaminopimelate epimerase (EC 5.1.1.7). Genes: dapF (GRI38_02950, A0A844ZD91)
  (2S,6S)-2,6-diaminopimelate = meso-2,6-diaminopimelate [RHEA:15393]

Sub-pathway: L-lysine from DL-2,6-diaminopimelate
Step 1 of 1: diaminopimelate decarboxylase (EC 4.1.1.20). Genes: lysA (GRI38_01685, A0A844ZC52)
  meso-2,6-diaminopimelate + H(+) = L-lysine + CO2 [RHEA:15101]

Pathway: L-lysine biosynthesis via DAP pathway (amino-acid biosynthesis) in Parapontixanthobacter aurantiacus.
